Pathway: Fatty acid biosynthesis - Peribacillus simplex
KEGG pathway bsj00061
Organism: Peribacillus simplex (Prokaryotes > Bacteria > Bacilli > Peribacillus)
Derived from the reference map by orthology, which does not show that the pathway is active here.
Class: Metabolism > Lipid metabolism

Fatty acid biosynthesis, elongation (module M00083, complete in this genome)
1) Acetyl-[acyl-carrier protein] + Malonyl-[acyl-carrier protein] => Acetoacetyl-[acp]. Acetyl-[acyl-carrier protein] + Malonyl-[acyl-carrier protein] <=> Acetoacetyl-[acp] + CO2 + Acyl-carrier protein (R04355, EC 2.3.1.179). Catalysed by 3-oxoacyl-[acyl-carrier-protein] synthase II: UP17_05960, UP17_19760.
2) Acetoacetyl-[acp] <=> (3R)-3-Hydroxybutanoyl-[acyl-carrier protein]. (3R)-3-Hydroxybutanoyl-[acyl-carrier protein] + NADP+ <=> Acetoacetyl-[acp] + NADPH + H+ (R04533, EC 1.1.1.100). Catalysed by 3-oxoacyl-[acyl-carrier protein] reductase: fabG (UP17_08135), fabG (UP17_14095), UP17_03020, UP17_07605, UP17_06800.
3) (3R)-3-Hydroxybutanoyl-[acyl-carrier protein] <=> But-2-enoyl-[acyl-carrier protein]. (3R)-3-Hydroxybutanoyl-[acyl-carrier protein] <=> But-2-enoyl-[acyl-carrier protein] + H2O (R04428, EC 4.2.1.59). Catalysed by 3-hydroxyacyl-[acyl-carrier-protein] dehydratase: UP17_24025, UP17_20355.
4) But-2-enoyl-[acyl-carrier protein] <=> Butyryl-[acp]. Butyryl-[acp] + NAD+ <=> But-2-enoyl-[acyl-carrier protein] + NADH + H+ (R04429, EC 1.3.1.9). Catalysed by enoyl-[acyl-carrier protein] reductase I: UP17_06075; enoyl-[acyl-carrier protein] reductase II: UP17_04970. Alternatively: Butyryl-[acp] + NADP+ <=> But-2-enoyl-[acyl-carrier protein] + NADPH + H+ (R04430, EC 1.3.1.10, 1.3.1.104). Catalysed by enoyl-[acyl-carrier protein] reductase I: UP17_06075; enoyl-[acyl-carrier protein] reductase III: UP17_03800.
5) Butyryl-[acp] + Malonyl-[acyl-carrier protein] => 3-Oxohexanoyl-[acp]. Butyryl-[acp] + Malonyl-[acyl-carrier protein] <=> 3-Oxohexanoyl-[acp] + CO2 + Acyl-carrier protein (R04952, EC 2.3.1.179). Catalysed by 3-oxoacyl-[acyl-carrier-protein] synthase II: UP17_05960, UP17_19760.
6) 3-Oxohexanoyl-[acp] <=> (3R)-3-Hydroxyhexanoyl-[acyl-carrier protein]. (3R)-3-Hydroxyhexanoyl-[acyl-carrier protein] + NADP+ <=> 3-Oxohexanoyl-[acp] + NADPH + H+ (R04953, EC 1.1.1.100). Catalysed by 3-oxoacyl-[acyl-carrier protein] reductase: fabG, UP17_03020, UP17_07605, UP17_06800.
7) (3R)-3-Hydroxyhexanoyl-[acyl-carrier protein] <=> trans-Hex-2-enoyl-[acp]. (3R)-3-Hydroxyhexanoyl-[acyl-carrier protein] <=> trans-Hex-2-enoyl-[acp] + H2O (R04954, EC 4.2.1.59). Catalysed by 3-hydroxyacyl-[acyl-carrier-protein] dehydratase: UP17_24025, UP17_20355.
8) trans-Hex-2-enoyl-[acp] <=> Hexanoyl-[acp]. Hexanoyl-[acp] + NAD+ <=> trans-Hex-2-enoyl-[acp] + NADH + H+ (R04955, EC 1.3.1.9). Catalysed by enoyl-[acyl-carrier protein] reductase I: UP17_06075; enoyl-[acyl-carrier protein] reductase II: UP17_04970. Alternatively: Hexanoyl-[acp] + NADP+ <=> trans-Hex-2-enoyl-[acp] + NADPH + H+ (R04956, EC 1.3.1.10, 1.3.1.104). Catalysed by enoyl-[acyl-carrier protein] reductase I: UP17_06075; enoyl-[acyl-carrier protein] reductase III: UP17_03800.
9) Hexanoyl-[acp] + Malonyl-[acyl-carrier protein] => 3-Oxooctanoyl-[acp]. Hexanoyl-[acp] + Malonyl-[acyl-carrier protein] <=> 3-Oxooctanoyl-[acp] + CO2 + Acyl-carrier protein (R04957, EC 2.3.1.179). Catalysed by 3-oxoacyl-[acyl-carrier-protein] synthase II: UP17_05960, UP17_19760.
10) 3-Oxooctanoyl-[acp] <=> (3R)-3-Hydroxyoctanoyl-[acyl-carrier protein]. (3R)-3-Hydroxyoctanoyl-[acyl-carrier protein] + NADP+ <=> 3-Oxooctanoyl-[acp] + NADPH + H+ (R04536, EC 1.1.1.100). Catalysed by 3-oxoacyl-[acyl-carrier protein] reductase: fabG, UP17_03020, UP17_07605, UP17_06800.
11) (3R)-3-Hydroxyoctanoyl-[acyl-carrier protein] <=> trans-Oct-2-enoyl-[acp]. (3R)-3-Hydroxyoctanoyl-[acyl-carrier protein] <=> trans-Oct-2-enoyl-[acp] + H2O (R04537, EC 4.2.1.59). Catalysed by 3-hydroxyacyl-[acyl-carrier-protein] dehydratase: UP17_24025, UP17_20355.
12) trans-Oct-2-enoyl-[acp] <=> Octanoyl-[acp]. Octanoyl-[acp] + NAD+ <=> trans-Oct-2-enoyl-[acp] + NADH + H+ (R04958, EC 1.3.1.9). Catalysed by enoyl-[acyl-carrier protein] reductase I: UP17_06075; enoyl-[acyl-carrier protein] reductase II: UP17_04970. Alternatively: Octanoyl-[acp] + NADP+ <=> trans-Oct-2-enoyl-[acp] + NADPH + H+ (R04959, EC 1.3.1.10, 1.3.1.104). Catalysed by enoyl-[acyl-carrier protein] reductase I: UP17_06075; enoyl-[acyl-carrier protein] reductase III: UP17_03800.
13) Octanoyl-[acp] + Malonyl-[acyl-carrier protein] => 3-Oxodecanoyl-[acp]. Octanoyl-[acp] + Malonyl-[acyl-carrier protein] <=> 3-Oxodecanoyl-[acp] + CO2 + Acyl-carrier protein (R04960, EC 2.3.1.179). Catalysed by 3-oxoacyl-[acyl-carrier-protein] synthase II: UP17_05960, UP17_19760.
14) 3-Oxodecanoyl-[acp] <=> (3R)-3-Hydroxydecanoyl-[acyl-carrier protein]. (3R)-3-Hydroxydecanoyl-[acyl-carrier protein] + NADP+ <=> 3-Oxodecanoyl-[acp] + NADPH (R04534, EC 1.1.1.100). Catalysed by 3-oxoacyl-[acyl-carrier protein] reductase: fabG, UP17_03020, UP17_07605, UP17_06800.
15) (3R)-3-Hydroxydecanoyl-[acyl-carrier protein] <=> trans-Dec-2-enoyl-[acp]. (3R)-3-Hydroxydecanoyl-[acyl-carrier protein] <=> trans-Dec-2-enoyl-[acp] + H2O (R04535, EC 4.2.1.59). Catalysed by 3-hydroxyacyl-[acyl-carrier-protein] dehydratase: UP17_24025, UP17_20355.
16) trans-Dec-2-enoyl-[acp] <=> Decanoyl-[acp]. Decanoyl-[acp] + NAD+ <=> trans-Dec-2-enoyl-[acp] + NADH + H+ (R04961, EC 1.3.1.9). Catalysed by enoyl-[acyl-carrier protein] reductase I: UP17_06075; enoyl-[acyl-carrier protein] reductase II: UP17_04970. Alternatively: Decanoyl-[acp] + NADP+ <=> trans-Dec-2-enoyl-[acp] + NADPH + H+ (R04962, EC 1.3.1.10, 1.3.1.104). Catalysed by enoyl-[acyl-carrier protein] reductase I: UP17_06075; enoyl-[acyl-carrier protein] reductase III: UP17_03800.
17) Decanoyl-[acp] + Malonyl-[acyl-carrier protein] => 3-Oxododecanoyl-[acp]. Decanoyl-[acp] + Malonyl-[acyl-carrier protein] <=> 3-Oxododecanoyl-[acp] + CO2 + Acyl-carrier protein (R04963, EC 2.3.1.179). Catalysed by 3-oxoacyl-[acyl-carrier-protein] synthase II: UP17_05960, UP17_19760.
18) 3-Oxododecanoyl-[acp] <=> (3R)-3-Hydroxydodecanoyl-[acyl-carrier protein]. (3R)-3-Hydroxydodecanoyl-[acyl-carrier protein] + NADP+ <=> 3-Oxododecanoyl-[acp] + NADPH + H+ (R04964, EC 1.1.1.100). Catalysed by 3-oxoacyl-[acyl-carrier protein] reductase: fabG, UP17_03020, UP17_07605, UP17_06800.
19) (3R)-3-Hydroxydodecanoyl-[acyl-carrier protein] <=> trans-Dodec-2-enoyl-[acp]. (3R)-3-Hydroxydodecanoyl-[acyl-carrier protein] <=> trans-Dodec-2-enoyl-[acp] + H2O (R04965, EC 4.2.1.59). Catalysed by 3-hydroxyacyl-[acyl-carrier-protein] dehydratase: UP17_24025, UP17_20355.
20) trans-Dodec-2-enoyl-[acp] <=> Dodecanoyl-[acyl-carrier protein]. Dodecanoyl-[acyl-carrier protein] + NAD+ <=> trans-Dodec-2-enoyl-[acp] + NADH + H+ (R04724, EC 1.3.1.9). Catalysed by enoyl-[acyl-carrier protein] reductase I: UP17_06075; enoyl-[acyl-carrier protein] reductase II: UP17_04970. Alternatively: Dodecanoyl-[acyl-carrier protein] + NADP+ <=> trans-Dodec-2-enoyl-[acp] + NADPH + H+ (R04725, EC 1.3.1.10, 1.3.1.104). Catalysed by enoyl-[acyl-carrier protein] reductase I: UP17_06075; enoyl-[acyl-carrier protein] reductase III: UP17_03800.
21) Dodecanoyl-[acyl-carrier protein] + Malonyl-[acyl-carrier protein] => 3-Oxotetradecanoyl-[acp]. Dodecanoyl-[acyl-carrier protein] + Malonyl-[acyl-carrier protein] <=> 3-Oxotetradecanoyl-[acp] + CO2 + Acyl-carrier protein (R04726, EC 2.3.1.179). Catalysed by 3-oxoacyl-[acyl-carrier-protein] synthase II: UP17_05960, UP17_19760.
22) 3-Oxotetradecanoyl-[acp] <=> (3R)-3-Hydroxytetradecanoyl-[acyl-carrier protein]. (3R)-3-Hydroxytetradecanoyl-[acyl-carrier protein] + NADP+ <=> 3-Oxotetradecanoyl-[acp] + NADPH + H+ (R04566, EC 1.1.1.100). Catalysed by 3-oxoacyl-[acyl-carrier protein] reductase: fabG, UP17_03020, UP17_07605, UP17_06800.
23) (3R)-3-Hydroxytetradecanoyl-[acyl-carrier protein] <=> trans-Tetradec-2-enoyl-[acp]. (3R)-3-Hydroxytetradecanoyl-[acyl-carrier protein] <=> trans-Tetradec-2-enoyl-[acp] + H2O (R04568, EC 4.2.1.59). Catalysed by 3-hydroxyacyl-[acyl-carrier-protein] dehydratase: UP17_24025, UP17_20355.
24) trans-Tetradec-2-enoyl-[acp] <=> Tetradecanoyl-[acp]. Tetradecanoyl-[acp] + NAD+ <=> trans-Tetradec-2-enoyl-[acp] + NADH + H+ (R04966, EC 1.3.1.9). Catalysed by enoyl-[acyl-carrier protein] reductase I: UP17_06075; enoyl-[acyl-carrier protein] reductase II: UP17_04970. Alternatively: Tetradecanoyl-[acp] + NADP+ <=> trans-Tetradec-2-enoyl-[acp] + NADPH + H+ (R04967, EC 1.3.1.10, 1.3.1.104). Catalysed by enoyl-[acyl-carrier protein] reductase I: UP17_06075; enoyl-[acyl-carrier protein] reductase III: UP17_03800.
25) Tetradecanoyl-[acp] + Malonyl-[acyl-carrier protein] => 3-Oxohexadecanoyl-[acp]. Tetradecanoyl-[acp] + Malonyl-[acyl-carrier protein] <=> 3-Oxohexadecanoyl-[acp] + CO2 + Acyl-carrier protein (R04968, EC 2.3.1.179). Catalysed by 3-oxoacyl-[acyl-carrier-protein] synthase II: UP17_05960, UP17_19760.
26) 3-Oxohexadecanoyl-[acp] <=> (3R)-3-Hydroxypalmitoyl-[acyl-carrier protein]. (3R)-3-Hydroxypalmitoyl-[acyl-carrier protein] + NADP+ <=> 3-Oxohexadecanoyl-[acp] + NADPH + H+ (R04543, EC 1.1.1.100). Catalysed by 3-oxoacyl-[acyl-carrier protein] reductase: fabG, UP17_03020, UP17_07605, UP17_06800.
27) (3R)-3-Hydroxypalmitoyl-[acyl-carrier protein] <=> trans-Hexadec-2-enoyl-[acp]. (3R)-3-Hydroxypalmitoyl-[acyl-carrier protein] <=> trans-Hexadec-2-enoyl-[acp] + H2O (R04544, EC 4.2.1.59). Catalysed by 3-hydroxyacyl-[acyl-carrier-protein] dehydratase: UP17_24025, UP17_20355.
28) trans-Hexadec-2-enoyl-[acp] <=> Hexadecanoyl-[acp]. Hexadecanoyl-[acp] + NAD+ <=> trans-Hexadec-2-enoyl-[acp] + NADH + H+ (R04969, EC 1.3.1.9). Catalysed by enoyl-[acyl-carrier protein] reductase I: UP17_06075; enoyl-[acyl-carrier protein] reductase II: UP17_04970. Alternatively: Hexadecanoyl-[acp] + NADP+ <=> trans-Hexadec-2-enoyl-[acp] + NADPH + H+ (R04970, EC 1.3.1.10, 1.3.1.104). Catalysed by enoyl-[acyl-carrier protein] reductase I: UP17_06075; enoyl-[acyl-carrier protein] reductase III: UP17_03800.

Fatty acid biosynthesis, initiation (module M00082, complete in this genome)
1) Acetyl-CoA <=> Malonyl-CoA. ATP + Acetyl-CoA + HCO3- <=> ADP + Orthophosphate + Malonyl-CoA (R00742, EC 6.4.1.2). Catalysed by acetyl-CoA carboxylase, biotin carboxylase subunit: UP17_10225, UP17_11100, UP17_16105; acetyl-CoA carboxylase carboxyl transferase subunit alpha: UP17_18200, UP17_01765; acetyl-CoA carboxylase carboxyl transferase subunit beta: UP17_18205, UP17_01770; acetyl-CoA carboxylase biotin carboxyl carrier protein: UP17_10230, UP17_16110, UP17_11105.
2) Malonyl-CoA => Malonyl-[acyl-carrier protein]. Malonyl-CoA + Acyl-carrier protein <=> CoA + Malonyl-[acyl-carrier protein] (R01626, EC 2.3.1.39). Catalysed by [acyl-carrier-protein] S-malonyltransferase: UP17_07600.
3) From the substrate of step 1: Acetyl-CoA => Acetyl-[acyl-carrier protein]. Reaction R01624. No gene is listed for this step.
4) Acetyl-[acyl-carrier protein] + Malonyl-[acyl-carrier protein] => Acetoacetyl-[acp]. Reaction R04355 (UP17_05960, UP17_19760), as in step 1 of module M00083.
  Alternative to steps 3-4: Acetyl-CoA + Malonyl-[acyl-carrier protein] => Acetoacetyl-[acp]. Acetyl-CoA + Malonyl-[acyl-carrier protein] <=> Acetoacetyl-[acp] + CoA + CO2 (R10707, EC 2.3.1.180). Catalysed by 3-oxoacyl-[acyl-carrier-protein] synthase III: UP17_05955, UP17_03195.

Further reactions
  Hexadecanoic acid => Palmitoyl-CoA. ATP + Hexadecanoic acid + CoA <=> AMP + Palmitoyl-CoA + Diphosphate (R01280, EC 6.2.1.3). Catalysed by long-chain-fatty-acid---CoA ligase: UP17_17910, UP17_05650, UP17_10150.
  Acyl-[acyl-carrier protein] + Malonyl-[acyl-carrier protein] => 3-Oxoacyl-[acyl-carrier protein]. Acyl-[acyl-carrier protein] + Malonyl-[acyl-carrier protein] <=> 3-Oxoacyl-[acyl-carrier protein] + CO2 + Acyl-carrier protein (R02768, EC 2.3.1.179). Catalysed by 3-oxoacyl-[acyl-carrier-protein] synthase II: UP17_05960, UP17_19760.
  3-Oxoacyl-[acyl-carrier protein] <=> (3R)-3-Hydroxyacyl-[acyl-carrier protein]. (3R)-3-Hydroxyacyl-[acyl-carrier protein] + NADP+ <=> 3-Oxoacyl-[acyl-carrier protein] + NADPH + H+ (R02767, EC 1.1.1.100). Catalysed by 3-oxoacyl-[acyl-carrier protein] reductase: fabG, UP17_03020, UP17_07605, UP17_06800.
  (3R)-3-Hydroxyacyl-[acyl-carrier protein] <=> trans-2,3-Dehydroacyl-[acyl-carrier protein]. (3R)-3-Hydroxyacyl-[acyl-carrier protein] <=> trans-2,3-Dehydroacyl-[acyl-carrier protein] + H2O (R10208, EC 4.2.1.59). Catalysed by 3-hydroxyacyl-[acyl-carrier-protein] dehydratase: UP17_24025, UP17_20355.
  trans-2,3-Dehydroacyl-[acyl-carrier protein] <=> Acyl-[acyl-carrier protein]. Acyl-[acyl-carrier protein] + NAD+ <=> trans-2,3-Dehydroacyl-[acyl-carrier protein] + NADH + H+ (R01403, EC 1.3.1.9). Catalysed by enoyl-[acyl-carrier protein] reductase I: UP17_06075; enoyl-[acyl-carrier protein] reductase II: UP17_04970.
  trans-2,3-Dehydroacyl-[acyl-carrier protein] <=> Acyl-[acyl-carrier protein]. Acyl-[acyl-carrier protein] + NADP+ <=> trans-2,3-Dehydroacyl-[acyl-carrier protein] + NADPH + H+ (R01404, EC 1.3.1.10, 1.3.1.104). Catalysed by enoyl-[acyl-carrier protein] reductase I: UP17_06075; enoyl-[acyl-carrier protein] reductase III: UP17_03800.
  Hexadecanoyl-[acp] + Malonyl-[acyl-carrier protein] => 3-Oxostearoyl-[acp]. Hexadecanoyl-[acp] + Malonyl-[acyl-carrier protein] <=> 3-Oxostearoyl-[acp] + Acyl-carrier protein + CO2 (R07762, EC 2.3.1.179). Catalysed by 3-oxoacyl-[acyl-carrier-protein] synthase II: UP17_05960, UP17_19760.
  3-Oxostearoyl-[acp] <=> (3R)-3-Hydroxyoctadecanoyl-[acyl-carrier protein]. 3-Oxostearoyl-[acp] + NADPH + H+ <=> (3R)-3-Hydroxyoctadecanoyl-[acyl-carrier protein] + NADP+ (R07763, EC 1.1.1.100). Catalysed by 3-oxoacyl-[acyl-carrier protein] reductase: fabG, UP17_03020, UP17_07605, UP17_06800.
  (3R)-3-Hydroxyoctadecanoyl-[acyl-carrier protein] <=> (2E)-Octadecenoyl-[acp]. (3R)-3-Hydroxyoctadecanoyl-[acyl-carrier protein] <=> (2E)-Octadecenoyl-[acp] + H2O (R07764, EC 2.3.1.-, 4.2.1.-). Catalysed by 3-hydroxyacyl-[acyl-carrier-protein] dehydratase: UP17_24025, UP17_20355.
  (2E)-Octadecenoyl-[acp] <=> Octadecanoyl-[acyl-carrier protein]. (2E)-Octadecenoyl-[acp] + NADH + H+ <=> Octadecanoyl-[acyl-carrier protein] + NAD+ (R07765, EC 1.3.1.9). Catalysed by enoyl-[acyl-carrier protein] reductase I: UP17_06075; enoyl-[acyl-carrier protein] reductase II: UP17_04970.
  Long-chain fatty acid => Long-chain acyl-CoA. ATP + Long-chain fatty acid + CoA <=> AMP + Diphosphate + Long-chain acyl-CoA (R00390, EC 6.2.1.3). Catalysed by long-chain-fatty-acid---CoA ligase: UP17_17910, UP17_05650, UP17_10150.

Other genes on the map
  UP17_21135: acyl carrier protein [K02078]
  UP17_07610: acyl carrier protein [K02078]

Modules complete in this genome
  beta-Oxidation, acyl-CoA synthesis (M00086)
  Fatty acid biosynthesis, initiation (M00082)
  Fatty acid biosynthesis, elongation (M00083)
